A KEGG organism pathway
Organism: Molothrus aeneus (bronzed cowbird) (Eukaryotes > Animals > Birds > Passeriformes)
Projected from a reference pathway through KEGG orthologs, so not all of it need apply to this organism.
Only part of this genome's gene assignments is listed here.

## Reactions
L-Tyrosine => L-Tyrosyl-tRNA(Tyr). ATP + L-Tyrosine + tRNA(Tyr) <=> AMP + Diphosphate + L-Tyrosyl-tRNA(Tyr) (R02918, EC 6.1.1.1). Catalysed by tyrosyl-tRNA synthetase: YARS2 (136556584), YARS1 (136565887).
L-Arginine => L-Arginyl-tRNA(Arg). ATP + L-Arginine + tRNA(Arg) <=> AMP + Diphosphate + L-Arginyl-tRNA(Arg) (R03646, EC 6.1.1.19). Catalysed by arginyl-tRNA synthetase: RARS1 (136563079).
L-Asparagine => L-Asparaginyl-tRNA(Asn). ATP + L-Asparagine + tRNA(Asn) <=> AMP + Diphosphate + L-Asparaginyl-tRNA(Asn) (R03648, EC 6.1.1.22). Catalysed by asparaginyl-tRNA synthetase: NARS1 (136569537), NARS2 (136569868).
L-Asparaginyl-tRNA(Asn) => L-Aspartyl-tRNA(Asn). L-Asparaginyl-tRNA(Asn) + L-Glutamate + Orthophosphate + ADP <=> L-Aspartyl-tRNA(Asn) + L-Glutamine + ATP + H2O (R04212, EC 6.3.5.6). Catalysed by aspartyl-tRNA(Asn)/glutamyl-tRNA(Gln) amidotransferase subunit B: GATB (136556083).
L-Glutamine => Glutaminyl-tRNA. ATP + L-Glutamine + tRNA(Gln) <=> AMP + Diphosphate + Glutaminyl-tRNA (R03652, EC 6.1.1.18). Catalysed by glutaminyl-tRNA synthetase: QARS1 (136561613).
Glutaminyl-tRNA => L-Glutamyl-tRNA(Gln). Glutaminyl-tRNA + L-Glutamate + Orthophosphate + ADP <=> L-Glutamyl-tRNA(Gln) + L-Glutamine + ATP + H2O (R03905, EC 6.3.5.7). Catalysed by aspartyl-tRNA(Asn)/glutamyl-tRNA(Gln) amidotransferase subunit B: GATB.
Glycine => Glycyl-tRNA(Gly). ATP + Glycine + tRNA(Gly) <=> AMP + Diphosphate + Glycyl-tRNA(Gly) (R03654, EC 6.1.1.14). Catalysed by glycyl-tRNA synthetase: GARS1 (136557084).
L-Lysine => L-Lysyl-tRNA. ATP + L-Lysine + tRNA(Lys) <=> AMP + Diphosphate + L-Lysyl-tRNA (R03658, EC 6.1.1.6). Catalysed by lysyl-tRNA synthetase, class II: KARS1 (136561095).
L-Methionyl-tRNA + 10-Formyltetrahydrofolate <=> Tetrahydrofolate + N-Formylmethionyl-tRNA (R03940, EC 2.1.2.9). Catalysed by methionyl-tRNA formyltransferase: MTFMT (136562089).
L-Phenylalanine => L-Phenylalanyl-tRNA(Phe). ATP + L-Phenylalanine + tRNA(Phe) <=> AMP + Diphosphate + L-Phenylalanyl-tRNA(Phe) (R03660, EC 6.1.1.20). Catalysed by phenylalanyl-tRNA synthetase beta chain: FARSB (136560794).
L-Proline => L-Prolyl-tRNA(Pro). ATP + L-Proline + tRNA(Pro) <=> AMP + Diphosphate + L-Prolyl-tRNA(Pro) (R03661, EC 6.1.1.15). Catalysed by prolyl-tRNA synthetase: PARS2 (136559952); bifunctional glutamyl/prolyl-tRNA synthetase: EPRS1 (136568472).
L-Serine => L-Seryl-tRNA(Ser). ATP + L-Serine + tRNA(Ser) <=> AMP + Diphosphate + L-Seryl-tRNA(Ser) (R03662, EC 6.1.1.11). Catalysed by seryl-tRNA synthetase: SARS1 (136566295).
L-Tryptophan => L-Tryptophanyl-tRNA(Trp). ATP + L-Tryptophan + tRNA(Trp) <=> AMP + Diphosphate + L-Tryptophanyl-tRNA(Trp) (R03664, EC 6.1.1.2). Catalysed by tryptophanyl-tRNA synthetase: WARS1 (136557413), WARS2 (136569272).
L-Aspartate => L-Aspartyl-tRNA(Asp). tRNA(Asp) + L-Aspartate + ATP <=> L-Aspartyl-tRNA(Asp) + Diphosphate + AMP (R05577, EC 6.1.1.12). Catalysed by aspartyl-tRNA synthetase: DARS2 (136560153); aspartyl-tRNA synthetase: DARS1 (136559012).
L-Glutamate => L-Glutamyl-tRNA(Glu). tRNA(Glu) + L-Glutamate + ATP <=> L-Glutamyl-tRNA(Glu) + Diphosphate + AMP (R05578, EC 6.1.1.17). Catalysed by glutamyl-tRNA synthetase: EARS2 (136563442); bifunctional glutamyl/prolyl-tRNA synthetase: EPRS1.
L-Serine => L-Seryl-tRNA(Sec). ATP + L-Serine + tRNA(Sec) <=> AMP + Diphosphate + L-Seryl-tRNA(Sec) (R08218, EC 6.1.1.11). Catalysed by seryl-tRNA synthetase: SARS1.
O-Phosphoseryl-tRNA(Sec) => L-Selenocysteinyl-tRNA(Sec). O-Phosphoseryl-tRNA(Sec) + Selenophosphoric acid + H2O <=> L-Selenocysteinyl-tRNA(Sec) + 2 Orthophosphate (R08224, EC 2.9.1.2). Catalysed by O-phospho-L-seryl-tRNASec:L-selenocysteinyl-tRNA synthase: SEPSECS (136556129).

## Other genes on the map
TRNAR-ACG (136555328): tRNA-Arg [K14219]
TRNAQ-CUG (136561016): tRNA Gln [K14223]
TRNAQ-CUG (136561018): tRNA Gln [K14223]
TRNAQ-CUG (136561019): tRNA Gln [K14223]
TRNAQ-CUG (136561021): tRNA Gln [K14223]
TRNAQ-CUG (136561025): tRNA Gln [K14223]
TRNAQ-CUG (136562400): tRNA Gln [K14223]
TRNAQ-CUG (136566598): tRNA Gln [K14223]
TRNAQ-UUG (136566599): tRNA Gln [K14223]
TRNAQ-UUG (136567527): tRNA Gln [K14223]
TRNAQ-CUG (136571144): tRNA Gln [K14223]
D250_mgt05 (79562870): tRNA Gln [K14223]
TRNAH-GUG (136553866): tRNA His [K14226]
TRNAH-GUG (136561472): tRNA His [K14226]
TRNAH-GUG (136562404): tRNA His [K14226]
TRNAH-GUG (136562406): tRNA His [K14226]
TRNAH-GUG (136569469): tRNA His [K14226]
D250_mgt17 (79562857): tRNA His [K14226]
TRNAF-GAA (136564545): tRNA-Phe [K14231]
TRNAW-CCA (136555321): tRNA Trp [K14235]
TRNAW-CCA (136555324): tRNA Trp [K14235]
TRNAW-CCA (136557397): tRNA Trp [K14235]
TRNAW-CCA (136566388): tRNA Trp [K14235]
D250_mgt07 (79562859): tRNA Trp [K14235]
TRNASTOP-UCA (136555317): tRNA Sec [K14238]

This pathway is Aminoacyl-tRNA biosynthesis - Molothrus aeneus (bronzed cowbird).
KEGG pathway maen00970
Class: Genetic Information Processing > Translation
